Pathway: Glycerophospholipid metabolism - Mycolicibacter terrae
KEGG pathway mter00564
Organism: Mycolicibacter terrae (Prokaryotes > Bacteria > Actinomycetota > Mycolicibacter)
The steps and any description are KEGG's general ones. This genome's genes are matched to them by orthology.
Class: Metabolism > Lipid metabolism

Phosphatidylethanolamine (PE) biosynthesis, PA => PS => PE (module M00093, complete in this genome)
Step 1: Phosphatidate => CDP-diacylglycerol. CTP + Phosphatidate <=> Diphosphate + CDP-diacylglycerol (R01799, EC 2.7.7.41). Catalysed by phosphatidate cytidylyltransferase: cdsA (4434518_02547).
Step 2: CDP-diacylglycerol => Phosphatidylserine. CDP-diacylglycerol + L-Serine <=> CMP + Phosphatidylserine (R01800, EC 2.7.8.8). Catalysed by CDP-diacylglycerol---serine O-phosphatidyltransferase: pssA (4434518_00418).
Step 3: Phosphatidylserine => Phosphatidylethanolamine. Phosphatidylserine <=> Phosphatidylethanolamine + CO2 (R02055, EC 4.1.1.65). Catalysed by phosphatidylserine decarboxylase: psd (4434518_00419).

Further reactions
1,2-Diacyl-sn-glycerol => Phosphatidate. ATP + 1,2-Diacyl-sn-glycerol <=> ADP + Phosphatidate (R02240, EC 2.7.1.107). Catalysed by diacylglycerol kinase (ATP): dagK_1 (4434518_01557).
sn-Glycero-3-phosphocholine => sn-Glycerol 3-phosphate + Choline. sn-Glycero-3-phosphocholine + H2O <=> Choline + sn-Glycerol 3-phosphate (R01030, EC 3.1.4.46). Catalysed by glycerophosphoryl diester phosphodiesterase: glpQ1_1 (4434518_03745), glpQ1_2 (4434518_04095).
sn-Glycerol 3-phosphate <=> Glycerone phosphate. sn-Glycerol 3-phosphate + NAD+ <=> Glycerone phosphate + NADH + H+ (R00842, EC 1.1.1.94). Catalysed by glycerol-3-phosphate dehydrogenase (NAD(P)+): gpdA1 (4434518_00558), gpsA (4434518_02631).
1-Acyl-sn-glycerol 3-phosphate => Phosphatidate. Phosphatidate + CoA <=> 1-Acyl-sn-glycerol 3-phosphate + Acyl-CoA (R02241, EC 2.3.1.51). Catalysed by 1-acyl-sn-glycerol-3-phosphate acyltransferase: aas (4434518_01649).
sn-Glycerol 3-phosphate <=> Glycerone phosphate. sn-Glycerol 3-phosphate + NADP+ <=> Glycerone phosphate + NADPH + H+ (R00844, EC 1.1.1.94). Catalysed by glycerol-3-phosphate dehydrogenase (NAD(P)+): gpdA1, gpsA.
sn-Glycerol 3-phosphate <=> Glycerone phosphate. sn-Glycerol 3-phosphate + FAD <=> Glycerone phosphate + FADH2 (R00848, EC 1.1.5.3). Catalysed by glycerol-3-phosphate dehydrogenase: glpD1 (4434518_01560), glpD2 (4434518_03112).
sn-Glycerol 3-phosphate => 1-Acyl-sn-glycerol 3-phosphate. sn-Glycerol 3-phosphate + Acyl-CoA <=> 1-Acyl-sn-glycerol 3-phosphate + CoA (R00851, EC 2.3.1.15). Catalysed by glycerol-3-phosphate O-acyltransferase: plsB2 (4434518_01316).
sn-Glycero-3-phosphoethanolamine => Ethanolamine + sn-Glycerol 3-phosphate. sn-Glycero-3-phosphoethanolamine + H2O <=> Ethanolamine + sn-Glycerol 3-phosphate (R01470, EC 3.1.4.46). Catalysed by glycerophosphoryl diester phosphodiesterase: glpQ1_1, glpQ1_2.
CDP-diacylglycerol => Phosphatidylglycerophosphate. CDP-diacylglycerol + sn-Glycerol 3-phosphate <=> CMP + Phosphatidylglycerophosphate (R01801, EC 2.7.8.5). Catalysed by CDP-diacylglycerol---glycerol-3-phosphate 3-phosphatidyltransferase: pgsA3 (4434518_02442).
CDP-diacylglycerol + Phosphatidylglycerol => Cardiolipin. Phosphatidylglycerol + CDP-diacylglycerol <=> Cardiolipin + CMP (R02030, EC 2.7.8.41). Catalysed by cardiolipin synthase (CMP-forming): pgsA2 (4434518_01868).

Modules complete in this genome
Phosphatidylethanolamine (PE) biosynthesis, PA => PS => PE (M00093)
